# Secondary metabolism > phenolics > flavonoid biosynthesis > flavonol glycosides

Organism: Tarenaya hassleriana
Source: MapMan bin assignment (PLAZA 5.0)

Secondary metabolism > phenolics > flavonoid biosynthesis > flavonol glycosides > flavonol 3-O-glycosyltransferase (4):
THA.LOC104807258, THA.LOC104807255, THA.LOC104819568, THA.LOC104804382

Secondary metabolism > phenolics > flavonoid biosynthesis > flavonol glycosides > flavonol-3-O-rhamnosyltransferase (2):
- THA.LOC104803934
- THA.LOC104820878

Secondary metabolism > phenolics > flavonoid biosynthesis > flavonol glycosides > flavonol-3-O-glycoside rhamnosyltransferase (2):
- THA.LOC104798718
- THA.LOC104817903

Identifier: 9.2.2.7
Parent bin: Secondary metabolism > phenolics > flavonoid biosynthesis
Child terms with annotated genes: Secondary metabolism > phenolics > flavonoid biosynthesis > flavonol glycosides > flavonol 3-O-glycosyltransferase (4); Secondary metabolism > phenolics > flavonoid biosynthesis > flavonol glycosides > flavonol-3-O-rhamnosyltransferase (2); Secondary metabolism > phenolics > flavonoid biosynthesis > flavonol glycosides > flavonol-3-O-glycoside rhamnosyltransferase (2)
